Tricarboxylic acid cycle in Saccharopolyspora erythraea NRRL 2338

Class: Carbohydrate metabolism. Proteins placed by automatic annotation (unreviewed entries).

Sub-pathway: isocitrate from oxaloacetate
Step 1 of 2: citrate synthase (unknown stereospecificity) (EC 2.3.3.16); citrate (Si)-synthase (EC 2.3.3.1). Genes: gltA-2 (SACE_0649, A4F7G9)
  oxaloacetate + acetyl-CoA + H2O = citrate + CoA + H(+) [RHEA:16845]
Step 2 of 2: aconitate hydratase (EC 4.2.1.3). Genes: acn (SACE_3811, A4FGA7)
  citrate = D-threo-isocitrate [RHEA:10336]

Sub-pathway: succinyl-CoA from 2-oxoglutarate (dehydrogenase route)
Step 1 of 1: dihydrolipoyllysine-residue succinyltransferase (EC 2.3.1.61); oxoglutarate dehydrogenase (succinyl-transferring) (EC 1.2.4.2). Genes: sucA (SACE_6385, A4FND0)
  N(6)-[(R)-dihydrolipoyl]-L-lysyl-[protein] + succinyl-CoA = N(6)-[(R)-S(8)-succinyldihydrolipoyl]-L-lysyl-[protein] + CoA [RHEA:15213]
  N(6)-[(R)-lipoyl]-L-lysyl-[protein] + 2-oxoglutarate + H(+) = N(6)-[(R)-S(8)-succinyldihydrolipoyl]-L-lysyl-[protein] + CO2 [RHEA:12188]

Sub-pathway: succinate from succinyl-CoA (ligase route)
Step 1 of 1: succinate--CoA ligase (ADP-forming) (EC 6.2.1.5); succinate--CoA ligase (GDP-forming) (EC 6.2.1.4). Genes: sucD (SACE_6668, A4FP59)
  succinate + ATP + CoA = succinyl-CoA + ADP + phosphate [RHEA:17661]
  GTP + succinate + CoA = succinyl-CoA + GDP + phosphate [RHEA:22120]

Sub-pathway: fumarate from succinate (eukaryal route)
Step 1 of 1: succinate dehydrogenase (EC 1.3.5.1). Genes: sdhA (SACE_6584, A4FNX6)
  a quinone + succinate = fumarate + a quinol [RHEA:40523]

Sub-pathway: (S)-malate from fumarate
Step 1 of 1: fumarate hydratase (EC 4.2.1.2). Genes: fumC (SACE_0930, A4F889)
  (S)-malate = fumarate + H2O [RHEA:12460]

Not placed at a step:
Other members. Genes: citA4 (SACE_0632, A4F7F3), acnA/acn (SACE_4339, A4FHT3)
